(R)-pantothenate biosynthesis in Jeotgalicoccus saudimassiliensis

Class: Cofactor biosynthesis. Proteins placed by automatic annotation (unreviewed entries).

Sub-pathway: (R)-pantoate from 3-methyl-2-oxobutanoate
Step 1 of 2: 3-methyl-2-oxobutanoate hydroxymethyltransferase (EC 2.1.2.11). Genes: panB (BN1048_00630, A0A078M0G1)
  (6R)-5,10-methylene-5,6,7,8-tetrahydrofolate + 3-methyl-2-oxobutanoate + H2O = 2-dehydropantoate + (6S)-5,6,7,8-tetrahydrofolate [RHEA:11824]

Sub-pathway: (R)-pantothenate from (R)-pantoate and beta-alanine
Step 1 of 1: pantoate--beta-alanine ligase (AMP-forming) (EC 6.3.2.1). Genes: panC (BN1048_00631, A0A078M501)
  (R)-pantoate + beta-alanine + ATP = (R)-pantothenate + AMP + diphosphate + H(+) [RHEA:10912]
